Organism: Capsicum annuum
Source: MapMan bin assignment (PLAZA 5.0)

Genes assigned to this bin (4):
CAN.G1231.12, CAN.G1557.1, CAN.G276.1, CAN.G584.44

MapMan bin: Photosynthesis > photophosphorylation > photosystem II > photosynthetic acclimation > acclimation factor activities > light-responsive regulatory protein (SEP)
Identifier: 1.1.1.5.5.3
Parent bin: Photosynthesis > photophosphorylation > photosystem II > photosynthetic acclimation > acclimation factor activities
